Prephenate biosynthesis in Acinetobacter bouvetii DSM 14964 = CIP 107468

Class: Metabolic intermediate biosynthesis. Proteins placed by automatic annotation (unreviewed entries).

Sub-pathway: prephenate from chorismate
Step 1 of 1: chorismate mutase (EC 5.4.99.5); prephenate dehydratase (EC 4.2.1.51). Genes: F941_02107 (N9C8X7)
  chorismate = prephenate [RHEA:13897]
  prephenate + H(+) = 3-phenylpyruvate + CO2 + H2O [RHEA:21648]
